Pathway: Phototransduction - fly - Xiphophorus couchianus (Monterrey platyfish)
KEGG pathway xco04745
Organism: Xiphophorus couchianus (Monterrey platyfish) (Eukaryotes > Animals > Fishes > other Teleostei)
Genes are placed on KEGG's reference pathway by orthology. The organism may not use every step.
Class: Organismal Systems > Sensory system

## Interactions and regulation (reference wiring, genes placed by orthology)
  Key: -> activation, -| inhibition, => induced expression, =| repressed expression, --- binding, -+- dissociation, ..> indirect effect, -/- lost interaction, ... state change.
  calm2a group (calm2a, calml4a, calm1, calm3a, 114134100 [CALM]) --- myo3a/myo3b
  myo3a/myo3b --- actb1/actb2/114144953 [ACTB_G1]
  gng13b group (gng13b, 114150060 [GNAQ], 114151385 [GNAQ], 114154374 [GNAQ], 114144853 [GNG13]) -> plcb2 group (plcb2, plcb3, plcb1l, plcb4b, 114138347 [PLCB])
  plcb2 group -> Diacylglycerol; D-myo-Inositol 1,4,5-trisphosphate
  Diacylglycerol -> prkcaa/prkcab
  prkcaa/prkcab -> trpc4a/trpc4b (phosphorylation)
  D-myo-Inositol 1,4,5-trisphosphate -> itpr1b/114135479 [ITPR1]
  Arachidonate -> trpc4a/trpc4b
  Calcium cation -> prkcaa/prkcab
  Calcium cation --- calm2a group
  Calcium cation ..> trpc4a/trpc4b

## Genes
  grk3 (114150251): beta-adrenergic receptor kinase 2 [K00910; EC 2.7.11.15]
  114134100: calmodulin [K02183]
  calm2a (114138153): calmodulin-2 [K02183]
  calml4a (114143062): calmodulin-like protein 4 [K02183]
  calm1 (114158311): calmodulin-1 [K02183]
  calm3a (114161563): calmodulin-3 [K02183]
  prkcaa (114144259): protein kinase [K02677; EC 2.7.11.13]
  prkcab (114159851): protein kinase [K02677; EC 2.7.11.13]
  camk2g2 (114138104): calcium/calmodulin-dependent protein kinase type II subunit gamma-like isoform X1 [K04515; EC 2.7.11.17]
  camk2d2 (114144479): calcium/calmodulin-dependent protein kinase type II delta 2 chain isoform X1 [K04515; EC 2.7.11.17]
  camk2b2 (114149531): calcium/calmodulin-dependent protein kinase type II subunit beta isoform X1 [K04515; EC 2.7.11.17]
  114152148: calcium/calmodulin-dependent protein kinase type II subunit gamma isoform X1 [K04515; EC 2.7.11.17]
  camk2a (114152899): calcium/calmodulin-dependent protein kinase type II subunit alpha [K04515; EC 2.7.11.17]
  camk2b1 (114155017): calcium/calmodulin-dependent protein kinase type II delta chain isoform X1 [K04515; EC 2.7.11.17]
  camk2d1 (114157074): calcium/calmodulin-dependent protein kinase type II delta 1 chain isoform X1 [K04515; EC 2.7.11.17]
  114144853: guanine nucleotide-binding protein G(I)/G(S)/G(O) subunit gamma-13-like [K04547]
  gng13b (114148300): guanine nucleotide-binding protein G(I)/G(S)/G(O) subunit gamma-13-like [K04547]
  114150060: guanine nucleotide-binding protein subunit alpha-11-like [K04634]
  114151385: guanine nucleotide-binding protein subunit alpha-11-like [K04634]
  114154374: guanine nucleotide-binding protein G(q) subunit alpha [K04634]
  114135479: inositol 1,4,5-trisphosphate receptor type 1-like isoform X1 [K04958]
  itpr1b (114136183): inositol 1,4,5-trisphosphate receptor type 1 isoform X1 [K04958]
  trpc4a (114153552): transient receptor potential cation channel subfamily C member 4 [K04967]
  trpc4b (114161828): transient receptor potential cation channel subfamily C member 4 [K04967]
  actb1 (114144351): actin, cytoplasmic 2 [K05692]
  114144953: actin-85C-like isoform X1 [K05692]
  actb2 (114159761): actin, cytoplasmic 1 [K05692]
  plcb2 (114133784): 1-phosphatidylinositol 4,5-bisphosphate phosphodiesterase beta-2 [K05858; EC 3.1.4.11]
  114138347: 1-phosphatidylinositol 4,5-bisphosphate phosphodiesterase beta-1-like [K05858; EC 3.1.4.11]
  plcb3 (114157441): 1-phosphatidylinositol 4,5-bisphosphate phosphodiesterase beta-3-like [K05858; EC 3.1.4.11]
  plcb1l (114158603): 1-phosphatidylinositol 4,5-bisphosphate phosphodiesterase beta-1 isoform X1 [K05858; EC 3.1.4.11]
  plcb4b (114158604): 1-phosphatidylinositol 4,5-bisphosphate phosphodiesterase beta-4 isoform X1 [K05858; EC 3.1.4.11]
  myo3a (114137237): myosin-IIIa isoform X1 [K08834; EC 2.7.11.1]
  myo3b (114147468): myosin-IIIb isoform X1 [K08834; EC 2.7.11.1]
  dagla (114142843): sn1-specific diacylglycerol lipase alpha isoform X1 [K13806; EC 3.1.1.116]
  daglb (114152113): sn1-specific diacylglycerol lipase beta [K13806; EC 3.1.1.116]
  ppef1 (114143325): serine/threonine-protein phosphatase with EF-hands 1 isoform X1 [K13807; EC 3.1.3.16]
  ppef2b (114149204): serine/threonine-protein phosphatase with EF-hands 2 [K13807; EC 3.1.3.16]
  ppef2a (114153994): serine/threonine-protein phosphatase with EF-hands 2-like isoform X1 [K13807; EC 3.1.3.16]
